Pyridoxal phosphate biosynthesis in Desulfolutivibrio sulfoxidireducens DSM 107105

Genome GCF_013376475.1 (Thermodesulfobacteriota); 3 of 8 orthologous groups present.

- dxs, Deoxyxylulose-5-phosphate synthase (COG1154; EC 2.2.1.7): GD604_RS05115 (WP_246287926.1, 634 aa)
- pdxA, 4-hydroxy-L-threonine phosphate dehydrogenase PdxA (COG1995; EC 1.1.1.262): GD604_RS10485 (WP_246287683.1, 334 aa)
- pdxJ, Pyridoxine 5'-phosphate synthase PdxJ (COG0854; EC 2.6.99.2): GD604_RS04975 (WP_176637197.1, 241 aa)
Not found in this genome: PdxB (COG1052), pdxK (COG2240), pdxH (COG0259), SNZ1 (COG0214), SNZ2 (COG0311)
